Organism: Spirodela polyrhiza
Source: MapMan bin assignment (MapMan store resource 545)

Genes assigned to this bin (3):
- spipo0g0163900
- spipo14g0027900
- spipo20g0004100

MapMan bin: Nucleotide metabolism > deoxynucleotides > salvage pathway > nucleoside diphosphate kinase
Identifier: 6.3.2.4
Parent bin: Nucleotide metabolism > deoxynucleotides > salvage pathway
